# LOC106296737 targets (part 3 of 3)

Organism: Brassica oleracea
Source: PlantRegMap

Genes with the motif in their promoter, continued:
LOC106328074, LOC106328080, LOC106328097, LOC106328104, LOC106328115, LOC106328124, LOC106328129, LOC106328135, LOC106328136, LOC106328142, LOC106328162, LOC106328178, LOC106328179, LOC106328188, LOC106328228, LOC106328246, LOC106328263, LOC106328283, LOC106328305, LOC106328321, LOC106328331, LOC106328346, LOC106328360, LOC106328367, LOC106328390,
LOC106328404, LOC106328406, LOC106328408, LOC106328421, LOC106328432, LOC106328437, LOC106328438, LOC106328439, LOC106328445, LOC106328460, LOC106328465, LOC106328471, LOC106328484, LOC106328526, LOC106328529, LOC106328530, LOC106328535, LOC106328544, LOC106328552, LOC106328563, LOC106328623, LOC106328628, LOC106328693, LOC106328717, LOC106328734,
LOC106328755, LOC106328758, LOC106328774, LOC106328780, LOC106328782, LOC106328786, LOC106328800, LOC106328804, LOC106328825, LOC106328844, LOC106328846, LOC106328849, LOC106328859, LOC106328886, LOC106328898, LOC106328904, LOC106328914, LOC106328943, LOC106328945, LOC106328946, LOC106329000, LOC106329007, LOC106329013, LOC106329024, LOC106329030,
LOC106329032, LOC106329055, LOC106329068, LOC106329073, LOC106329081, LOC106329089, LOC106329092, LOC106329101, LOC106329149, LOC106329161, LOC106329166, LOC106329207, LOC106329209, LOC106329240, LOC106329249, LOC106329269, LOC106329275, LOC106329285, LOC106329297, LOC106329315, LOC106329318, LOC106329321, LOC106329325, LOC106329335, LOC106329359,
LOC106329360, LOC106329367, LOC106329381, LOC106329408, LOC106329441, LOC106329465, LOC106329469, LOC106329470, LOC106329473, LOC106329482, LOC106329492, LOC106329535, LOC106329551, LOC106329563, LOC106329584, LOC106329598, LOC106329615, LOC106329630, LOC106329671, LOC106329686, LOC106329696, LOC106329715, LOC106329735, LOC106329737, LOC106329746,
LOC106329755, LOC106329758, LOC106329787, LOC106329796, LOC106329808, LOC106329810, LOC106329834, LOC106329836, LOC106329843, LOC106329858, LOC106329924, LOC106329934, LOC106329991, LOC106329994, LOC106330005, LOC106330032, LOC106330046, LOC106330058, LOC106330085, LOC106330093, LOC106330102, LOC106330125, LOC106330169, LOC106330182, LOC106330189,
LOC106330191, LOC106330201, LOC106330208, LOC106330209, LOC106330217, LOC106330259, LOC106330262, LOC106330267, LOC106330283, LOC106330290, LOC106330371, LOC106330377, LOC106330388, LOC106330390, LOC106330416, LOC106330447, LOC106330452, LOC106330461, LOC106330462, LOC106330471, LOC106330484, LOC106330523, LOC106330531, LOC106330541, LOC106330542,
LOC106330547, LOC106330561, LOC106330562, LOC106330565, LOC106330568, LOC106330571, LOC106330645, LOC106330651, LOC106330668, LOC106330687, LOC106330688, LOC106330709, LOC106330710, LOC106330718, LOC106330733, LOC106330747, LOC106330770, LOC106330773, LOC106330782, LOC106330784, LOC106330789, LOC106330795, LOC106330798, LOC106330802, LOC106330803,
LOC106330840, LOC106330846, LOC106330855, LOC106330856, LOC106330862, LOC106330865, LOC106330868, LOC106330870, LOC106330887, LOC106330896, LOC106330898, LOC106330915, LOC106330920, LOC106330924, LOC106330937, LOC106330938, LOC106330939, LOC106330940, LOC106330946, LOC106330950, LOC106330958, LOC106330961, LOC106330974, LOC106330981, LOC106330982,
LOC106330990, LOC106331029, LOC106331058, LOC106331072, LOC106331074, LOC106331082, LOC106331083, LOC106331087, LOC106331100, LOC106331102, LOC106331108, LOC106331122, LOC106331129, LOC106331145, LOC106331152, LOC106331179, LOC106331222, LOC106331230, LOC106331235, LOC106331237, LOC106331239, LOC106331246, LOC106331252, LOC106331259, LOC106331260,
LOC106331274, LOC106331276, LOC106331307, LOC106331323, LOC106331331, LOC106331333, LOC106331358, LOC106331382, LOC106331388, LOC106331415, LOC106331434, LOC106331437, LOC106331479, LOC106331481, LOC106331490, LOC106331500, LOC106331506, LOC106331510, LOC106331534, LOC106331556, LOC106331569, LOC106331595, LOC106331596, LOC106331598, LOC106331599,
LOC106331620, LOC106331629, LOC106331644, LOC106331674, LOC106331681, LOC106331683, LOC106331686, LOC106331709, LOC106331715, LOC106331717, LOC106331731, LOC106331737, LOC106331738, LOC106331743, LOC106331745, LOC106331760, LOC106331763, LOC106331769, LOC106331789, LOC106331791, LOC106331801, LOC106331806, LOC106331850, LOC106331854, LOC106331871,
LOC106331875, LOC106331881, LOC106331884, LOC106331911, LOC106331918, LOC106331927, LOC106331965, LOC106331966, LOC106331985, LOC106331987, LOC106331989, LOC106332030, LOC106332046, LOC106332048, LOC106332054, LOC106332091, LOC106332115, LOC106332117, LOC106332131, LOC106332140, LOC106332149, LOC106332155, LOC106332157, LOC106332176, LOC106332179,
LOC106332180, LOC106332209, LOC106332233, LOC106332251, LOC106332254, LOC106332297, LOC106332315, LOC106332319, LOC106332320, LOC106332328, LOC106332344, LOC106332345, LOC106332348, LOC106332357, LOC106332409, LOC106332427, LOC106332433, LOC106332507, LOC106332513, LOC106332590, LOC106332594, LOC106332602, LOC106332632, LOC106332635, LOC106332690,
LOC106332700, LOC106332709, LOC106332712, LOC106332714, LOC106332724, LOC106332750, LOC106332752, LOC106332755, LOC106332767, LOC106332776, LOC106332811, LOC106332818, LOC106332820, LOC106332824, LOC106332834, LOC106332853, LOC106332858, LOC106332898, LOC106332915, LOC106332922, LOC106332940, LOC106332965, LOC106332990, LOC106333002, LOC106333031,
LOC106333045, LOC106333054, LOC106333060, LOC106333073, LOC106333172, LOC106333213, LOC106333224, LOC106333243, LOC106333250, LOC106333261, LOC106333272, LOC106333282, LOC106333284, LOC106333320, LOC106333339, LOC106333359, LOC106333397, LOC106333476, LOC106333500, LOC106333502, LOC106333514, LOC106333525, LOC106333528, LOC106333537, LOC106333573,
LOC106333601, LOC106333610, LOC106333630, LOC106333649, LOC106333652, LOC106333658, LOC106333690, LOC106333695, LOC106333696, LOC106333698, LOC106333716, LOC106333728, LOC106333730, LOC106333744, LOC106333760, LOC106333769, LOC106333775, LOC106333787, LOC106333795, LOC106333804, LOC106333809, LOC106333857, LOC106333863, LOC106333884, LOC106333902,
LOC106333921, LOC106333933, LOC106333939, LOC106333941, LOC106333959, LOC106333974, LOC106333983, LOC106333984, LOC106333991, LOC106334024, LOC106334064, LOC106334090, LOC106334100, LOC106334117, LOC106334126, LOC106334174, LOC106334189, LOC106334201, LOC106334229, LOC106334249, LOC106334268, LOC106334276, LOC106334300, LOC106334304, LOC106334307,
LOC106334309, LOC106334315, LOC106334348, LOC106334381, LOC106334386, LOC106334430, LOC106334445, LOC106334452, LOC106334453, LOC106334458, LOC106334460, LOC106334476, LOC106334489, LOC106334491, LOC106334529, LOC106334533, LOC106334564, LOC106334566, LOC106334578, LOC106334602, LOC106334616, LOC106334624, LOC106334663, LOC106334669, LOC106334675,
LOC106334686, LOC106334701, LOC106334721, LOC106334732, LOC106334756, LOC106334780, LOC106334824, LOC106334846, LOC106334849, LOC106334850, LOC106334910, LOC106334916, LOC106334920, LOC106334933, LOC106334935, LOC106334949, LOC106334965, LOC106334987, LOC106334989, LOC106335003, LOC106335016, LOC106335028, LOC106335036, LOC106335044, LOC106335046,
LOC106335047, LOC106335064, LOC106335067, LOC106335075, LOC106335080, LOC106335087, LOC106335090, LOC106335094, LOC106335114, LOC106335120, LOC106335156, LOC106335158, LOC106335163, LOC106335164, LOC106335165, LOC106335172, LOC106335184, LOC106335239, LOC106335246, LOC106335247, LOC106335248, LOC106335249, LOC106335250, LOC106335272, LOC106335276,
LOC106335298, LOC106335304, LOC106335305, LOC106335309, LOC106335340, LOC106335347, LOC106335365, LOC106335377, LOC106335383, LOC106335403, LOC106335421, LOC106335428, LOC106335450, LOC106335471, LOC106335486, LOC106335487, LOC106335497, LOC106335500, LOC106335533, LOC106335569, LOC106335608, LOC106335653, LOC106335672, LOC106335695, LOC106335723,
LOC106335733, LOC106335734, LOC106335760, LOC106335787, LOC106335799, LOC106335826, LOC106335827, LOC106335828, LOC106335860, LOC106335873, LOC106335875, LOC106335895, LOC106335906, LOC106335915, LOC106335926, LOC106335928, LOC106335936, LOC106335951, LOC106335953, LOC106335954, LOC106335960, LOC106335976, LOC106335981, LOC106336010, LOC106336016,
LOC106336033, LOC106336034, LOC106336048, LOC106336055, LOC106336064, LOC106336066, LOC106336092, LOC106336102, LOC106336110, LOC106336129, LOC106336140, LOC106336151, LOC106336172, LOC106336175, LOC106336179, LOC106336220, LOC106336232, LOC106336267, LOC106336272, LOC106336277, LOC106336281, LOC106336314, LOC106336315, LOC106336319, LOC106336334,
LOC106336335, LOC106336346, LOC106336355, LOC106336379, LOC106336380, LOC106336395, LOC106336404, LOC106336410, LOC106336425, LOC106336459, LOC106336463, LOC106336466, LOC106336471, LOC106336478, LOC106336484, LOC106336504, LOC106336505, LOC106336512, LOC106336513, LOC106336515, LOC106336547, LOC106336557, LOC106336584, LOC106336589, LOC106336592,
LOC106336604, LOC106336650, LOC106336651, LOC106336655, LOC106336656, LOC106336660, LOC106336667, LOC106336677, LOC106336686, LOC106336695, LOC106336709, LOC106336710, LOC106336720, LOC106336721, LOC106336733, LOC106336746, LOC106336749, LOC106336758, LOC106336768, LOC106336777, LOC106336791, LOC106336794, LOC106336825, LOC106336830, LOC106336860,
LOC106336865, LOC106336870, LOC106336882, LOC106336913, LOC106336927, LOC106336931, LOC106336932, LOC106336956, LOC106336970, LOC106336981, LOC106336994, LOC106337008, LOC106337050, LOC106337067, LOC106337085, LOC106337094, LOC106337096, LOC106337097, LOC106337099, LOC106337123, LOC106337126, LOC106337138, LOC106337139, LOC106337160, LOC106337172,
LOC106337179, LOC106337196, LOC106337202, LOC106337212, LOC106337245, LOC106337253, LOC106337263, LOC106337271, LOC106337284, LOC106337287, LOC106337298, LOC106337302, LOC106337307, LOC106337321, LOC106337328, LOC106337332, LOC106337354, LOC106337375, LOC106337391, LOC106337396, LOC106337409, LOC106337410, LOC106337415, LOC106337428, LOC106337442,
LOC106337447, LOC106337471, LOC106337478, LOC106337492, LOC106337501, LOC106337503, LOC106337504, LOC106337508, LOC106337555, LOC106337567, LOC106337610, LOC106337613, LOC106337616, LOC106337638, LOC106337674, LOC106337678, LOC106337680, LOC106337688, LOC106337724, LOC106337773, LOC106337777, LOC106337790, LOC106337797, LOC106337807, LOC106337808,
LOC106337822, LOC106337824, LOC106337839, LOC106337881, LOC106337884, LOC106337901, LOC106337911, LOC106337927, LOC106337936, LOC106337943, LOC106337961, LOC106337969, LOC106337970, LOC106337983, LOC106337998, LOC106338003, LOC106338011, LOC106338021, LOC106338048, LOC106338062, LOC106338065, LOC106338066, LOC106338089, LOC106338115, LOC106338117,
LOC106338124, LOC106338137, LOC106338167, LOC106338170, LOC106338171, LOC106338190, LOC106338222, LOC106338238, LOC106338252, LOC106338254, LOC106338259, LOC106338271, LOC106338282, LOC106338337, LOC106338346, LOC106338353, LOC106338381, LOC106338393, LOC106338396, LOC106338405, LOC106338413, LOC106338414, LOC106338415, LOC106338418, LOC106338437,
LOC106338442, LOC106338478, LOC106338490, LOC106338499, LOC106338535, LOC106338539, LOC106338542, LOC106338546, LOC106338557, LOC106338566, LOC106338582, LOC106338595, LOC106338597, LOC106338600, LOC106338634, LOC106338640, LOC106338644, LOC106338683, LOC106338684, LOC106338686, LOC106338708, LOC106338709, LOC106338733, LOC106338736, LOC106338743,
LOC106338746, LOC106338750, LOC106338755, LOC106338758, LOC106338765, LOC106338768, LOC106338791, LOC106338802, LOC106338805, LOC106338837, LOC106338846, LOC106338848, LOC106338858, LOC106338870, LOC106338876, LOC106338877, LOC106338878, LOC106338882, LOC106338884, LOC106338899, LOC106338901, LOC106338915, LOC106338929, LOC106338933, LOC106338971,
LOC106338976, LOC106338985, LOC106338987, LOC106339001, LOC106339018, LOC106339019, LOC106339043, LOC106339044, LOC106339045, LOC106339049, LOC106339066, LOC106339075, LOC106339094, LOC106339097, LOC106339162, LOC106339177, LOC106339190, LOC106339192, LOC106339196, LOC106339197, LOC106339220, LOC106339231, LOC106339232, LOC106339243, LOC106339256,
LOC106339261, LOC106339284, LOC106339300, LOC106339336, LOC106339348, LOC106339360, LOC106339370, LOC106339381, LOC106339392, LOC106339394, LOC106339418, LOC106339420, LOC106339454, LOC106339462, LOC106339465, LOC106339467, LOC106339506, LOC106339520, LOC106339521, LOC106339541, LOC106339562, LOC106339564, LOC106339574, LOC106339587, LOC106339594,
LOC106339638, LOC106339658, LOC106339691, LOC106339692, LOC106339717, LOC106339737, LOC106339787, LOC106339804, LOC106339814, LOC106339849, LOC106339902, LOC106339923, LOC106339939, LOC106339954, LOC106339955, LOC106339965, LOC106339967, LOC106339979, LOC106339981, LOC106339991, LOC106340001, LOC106340025, LOC106340059, LOC106340065, LOC106340068,
LOC106340080, LOC106340104, LOC106340111, LOC106340150, LOC106340152, LOC106340175, LOC106340177, LOC106340200, LOC106340203, LOC106340207, LOC106340250, LOC106340269, LOC106340298, LOC106340299, LOC106340301, LOC106340366, LOC106340382, LOC106340389, LOC106340415, LOC106340431, LOC106340433, LOC106340464, LOC106340505, LOC106340587, LOC106340588,
LOC106340639, LOC106340642, LOC106340651, LOC106340652, LOC106340727, LOC106340729, LOC106340733, LOC106340765, LOC106340788, LOC106340795, LOC106340799, LOC106340807, LOC106340814, LOC106340824, LOC106340831, LOC106340894, LOC106340899, LOC106340936, LOC106340952, LOC106340985, LOC106341031, LOC106341044, LOC106341048, LOC106341079, LOC106341093,
LOC106341096, LOC106341098, LOC106341110, LOC106341131, LOC106341139, LOC106341152, LOC106341157, LOC106341160, LOC106341171, LOC106341172, LOC106341182, LOC106341183, LOC106341186, LOC106341187, LOC106341197, LOC106341201, LOC106341222, LOC106341228, LOC106341230, LOC106341237, LOC106341245, LOC106341252, LOC106341260, LOC106341278, LOC106341302,
LOC106341323, LOC106341325, LOC106341343, LOC106341365, LOC106341405, LOC106341431, LOC106341454, LOC106341477, LOC106341486, LOC106341490, LOC106341493, LOC106341494, LOC106341502, LOC106341528, LOC106341543, LOC106341564, LOC106341572, LOC106341580, LOC106341601, LOC106341606, LOC106341683, LOC106341690, LOC106341708, LOC106341712, LOC106341723,
LOC106341763, LOC106341767, LOC106341773, LOC106341783, LOC106341802, LOC106341828, LOC106341838, LOC106341844, LOC106341865, LOC106341870, LOC106341894, LOC106341898, LOC106341899, LOC106341911, LOC106341960, LOC106341975, LOC106341978, LOC106341986, LOC106341994, LOC106342005, LOC106342007, LOC106342009, LOC106342015, LOC106342024, LOC106342027,
LOC106342029, LOC106342068, LOC106342091, LOC106342099, LOC106342112, LOC106342132, LOC106342152, LOC106342154, LOC106342190, LOC106342216, LOC106342227, LOC106342236, LOC106342255, LOC106342259, LOC106342266, LOC106342319, LOC106342323, LOC106342353, LOC106342376, LOC106342401, LOC106342407, LOC106342411, LOC106342413, LOC106342434, LOC106342448,
LOC106342463, LOC106342513, LOC106342524, LOC106342525, LOC106342531, LOC106342534, LOC106342540, LOC106342546, LOC106342560, LOC106342566, LOC106342571, LOC106342580, LOC106342591, LOC106342594, LOC106342595, LOC106342604, LOC106342616, LOC106342631, LOC106342650, LOC106342660, LOC106342679, LOC106342683, LOC106342697, LOC106342706, LOC106342715,
LOC106342720, LOC106342730, LOC106342731, LOC106342740, LOC106342745, LOC106342747, LOC106342749, LOC106342751, LOC106342773, LOC106342788, LOC106342797, LOC106342817, LOC106342824, LOC106342846, LOC106342853, LOC106342883, LOC106342884, LOC106342892, LOC106342931, LOC106342969, LOC106342971, LOC106342983, LOC106342997, LOC106343002, LOC106343017,
LOC106343084, LOC106343098, LOC106343116, LOC106343120, LOC106343147, LOC106343164, LOC106343209, LOC106343213, LOC106343219, LOC106343248, LOC106343259, LOC106343282, LOC106343294, LOC106343334, LOC106343337, LOC106343339, LOC106343341, LOC106343345, LOC106343368, LOC106343378, LOC106343405, LOC106343427, LOC106343431, LOC106343438, LOC106343450,
LOC106343475, LOC106343485, LOC106343487, LOC106343491, LOC106343494, LOC106343496, LOC106343507, LOC106343510, LOC106343515, LOC106343518, LOC106343524, LOC106343553, LOC106343563, LOC106343567, LOC106343580, LOC106343583, LOC106343588, LOC106343602, LOC106343606, LOC106343621, LOC106343642, LOC106343660, LOC106343666, LOC106343698, LOC106343707,
LOC106343719, LOC106343725, LOC106343747, LOC106343750, LOC106343757, LOC106343761, LOC106343772, LOC106343815, LOC106343817, LOC106343837, LOC106343849, LOC106343850, LOC106343858, LOC106343869, LOC106343897, LOC106343902, LOC106343915, LOC106343921, LOC106343937, LOC106343951, LOC106343961, LOC106343969, LOC106343976, LOC106343978, LOC106343991,
LOC106344015, LOC106344021, LOC106344026, LOC106344031, LOC106344044, LOC106344063, LOC106344068, LOC106344092, LOC106344107, LOC106344139, LOC106344187, LOC106344193, LOC106344225, LOC106344248, LOC106344266, LOC106344272, LOC106344278, LOC106344279, LOC106344282, LOC106344325, LOC106344349, LOC106344353, LOC106344383, LOC106344393, LOC106344403,
LOC106344407, LOC106344417, LOC106344431, LOC106344456, LOC106344491, LOC106344497, LOC106344501, LOC106344515, LOC106344562, LOC106344568, LOC106344570, LOC106344574, LOC106344583, LOC106344592, LOC106344602, LOC106344608, LOC106344660, LOC106344663, LOC106344664, LOC106344671, LOC106344685, LOC106344715, LOC106344726, LOC106344728, LOC106344766,
LOC106344767, LOC106344780, LOC106344800, LOC106344816, LOC106344817, LOC106344838, LOC106344843, LOC106344847, LOC106344868, LOC106344874, LOC106344893, LOC106344895, LOC106344922, LOC106344928, LOC106344966, LOC106344967, LOC106344980, LOC106344981, LOC106344998, LOC106345011, LOC106345020, LOC106345026, LOC106345041, LOC106345057, LOC106345059,
LOC106345076, LOC106345082, LOC106345084, LOC106345098, LOC106345100, LOC106345101, LOC106345115, LOC106345121, orf116, TRNAA-AGC, TRNAA-CGC, TRNAA-UGC, TRNAC-GCA, TRNAD-GUC, TRNAE-CUC, TRNAE-UUC, TRNAF-GAA, TRNAG-CCC, TRNAG-GCC, TRNAG-UCC, TRNAH-GUG, TRNAK-CUU, TRNAK-UUU, TRNAL-AAG, TRNAL-CAA,
TRNAL-CAG, TRNAM-CAU, TRNAN-GUU, TRNAP-AGG, TRNAP-UGG, TRNAQ-CUG, TRNAQ-UUG, TRNAR-ACG, TRNAR-CCU, TRNAR-UCU, TRNAS-AGA, TRNAS-CGA, TRNAS-GCU, TRNAS-UGA, TRNAT-AGU, TRNAT-CGU, TRNAT-UGU, TRNAV-AAC, TRNAV-CAC, TRNAV-UAC, TRNAW-CCA
